Organism: Homo sapiens

Components:
- MYO1F (Unconventional myosin-If, UniProt O00160)
- IL36R (Interleukin-1 receptor-like 2, UniProt Q9HB29)

hu.MAP: huMAP3_11711.1
Evidence: machine learning method evidence used in automatic assertion (ECO:0008004)

Complex: Predicted complex IL36R-MYO1F
Complex Portal accession: CPX-16212